MapMan bin: Lipid metabolism > lipid degradation > sphingolipid degradation > ceramidase activities > alkaline ceramidase (TOD1)
Species: Miscanthus sinensis
Database: MapMan bin assignment (PLAZA 5.0)
Identifier: 5.7.5.2.3
Parent bin: Lipid metabolism > lipid degradation > sphingolipid degradation > ceramidase activities

Genes assigned to this bin (2):
- Misin05G025000
- Misin06G017500
